DNA replication in Chloebia gouldiae

Class: Genetic information processing. Proteins placed by automatic annotation (unreviewed entries).

Member: ribonucleoside-diphosphate reductase (EC 1.17.4.1). Genes: DV515_00016133 (A0A3L8RT66)
  a 2'-deoxyribonucleoside 5'-diphosphate + [thioredoxin]-disulfide + H2O = a ribonucleoside 5'-diphosphate + [thioredoxin]-dithiol [RHEA:23252]
